Organism: Methanococcoides methylutens. Proteins placed by automatic annotation (unreviewed entries).

Sub-pathway: L-serine from 3-phospho-D-glycerate
Step 1 of 3: phosphoglycerate dehydrogenase (EC 1.1.1.95). Genes: LI82_01560 (A0A099T3M1)
  (2R)-3-phosphoglycerate + NAD(+) = 3-phosphooxypyruvate + NADH + H(+) [RHEA:12641]

Pathway: L-serine biosynthesis (amino-acid biosynthesis) in Methanococcoides methylutens.
